# Purine metabolism - Ligilactobacillus agilis
KEGG pathway lagl00230
Organism: Ligilactobacillus agilis (Prokaryotes > Bacteria > Bacilli > Ligilactobacillus)
Projected from a reference pathway through KEGG orthologs, so not all of it need apply to this organism.
Class: Metabolism > Nucleotide metabolism

De novo purine biosynthesis, PRPP + glutamine => IMP (module M00048, complete in this genome)
(1) 5-Phospho-alpha-D-ribose 1-diphosphate + L-Glutamine => 5-Phosphoribosylamine. 5-Phosphoribosylamine + Diphosphate + L-Glutamate <=> L-Glutamine + 5-Phospho-alpha-D-ribose 1-diphosphate + H2O (R01072, EC 2.4.2.14). Catalysed by amidophosphoribosyltransferase: BEN83_02225.
(2) 5-Phosphoribosylamine => 5'-Phosphoribosylglycinamide. ATP + 5-Phosphoribosylamine + Glycine <=> ADP + Orthophosphate + 5'-Phosphoribosylglycinamide (R04144, EC 6.3.4.13). Catalysed by phosphoribosylamine---glycine ligase: BEN83_02245.
(3) 5'-Phosphoribosylglycinamide => 5'-Phosphoribosyl-N-formylglycinamide. 10-Formyltetrahydrofolate + 5'-Phosphoribosylglycinamide <=> Tetrahydrofolate + 5'-Phosphoribosyl-N-formylglycinamide (R04325, EC 2.1.2.2). Catalysed by phosphoribosylglycinamide formyltransferase 1: BEN83_02235.
(4) 5'-Phosphoribosyl-N-formylglycinamide => 2-(Formamido)-N1-(5'-phosphoribosyl)acetamidine. ATP + 5'-Phosphoribosyl-N-formylglycinamide + L-Glutamine + H2O <=> ADP + Orthophosphate + 2-(Formamido)-N1-(5'-phosphoribosyl)acetamidine + L-Glutamate (R04463, EC 6.3.5.3). Catalysed by phosphoribosylformylglycinamidine synthase subunit PurS: BEN83_02210; phosphoribosylformylglycinamidine synthase subunit PurQ / glutaminase: BEN83_02215; phosphoribosylformylglycinamidine synthase subunit PurL: BEN83_02220.
(5) 2-(Formamido)-N1-(5'-phosphoribosyl)acetamidine => Aminoimidazole ribotide. ATP + 2-(Formamido)-N1-(5'-phosphoribosyl)acetamidine <=> ADP + Orthophosphate + Aminoimidazole ribotide (R04208, EC 6.3.3.1). Catalysed by phosphoribosylformylglycinamidine cyclo-ligase: BEN83_02230.
(6) Aminoimidazole ribotide => 5-Carboxyamino-1-(5-phospho-D-ribosyl)imidazole. ATP + Aminoimidazole ribotide + HCO3- <=> ADP + Orthophosphate + 5-Carboxyamino-1-(5-phospho-D-ribosyl)imidazole (R07404, EC 6.3.4.18). Catalysed by 5-(carboxyamino)imidazole ribonucleotide synthase: BEN83_02175, BEN83_07565.
(7) 5-Carboxyamino-1-(5-phospho-D-ribosyl)imidazole <=> 1-(5-Phospho-D-ribosyl)-5-amino-4-imidazolecarboxylate (R07405, EC 5.4.99.18). Catalysed by 5-(carboxyamino)imidazole ribonucleotide mutase: BEN83_02170.
(8) 1-(5-Phospho-D-ribosyl)-5-amino-4-imidazolecarboxylate <=> 1-(5'-Phosphoribosyl)-5-amino-4-(N-succinocarboxamide)-imidazole. ATP + 1-(5-Phospho-D-ribosyl)-5-amino-4-imidazolecarboxylate + L-Aspartate <=> ADP + Orthophosphate + 1-(5'-Phosphoribosyl)-5-amino-4-(N-succinocarboxamide)-imidazole (R04591, EC 6.3.2.6). Catalysed by phosphoribosylaminoimidazole-succinocarboxamide synthase: BEN83_02205.
(9) 1-(5'-Phosphoribosyl)-5-amino-4-(N-succinocarboxamide)-imidazole <=> 1-(5'-Phosphoribosyl)-5-amino-4-imidazolecarboxamide. 1-(5'-Phosphoribosyl)-5-amino-4-(N-succinocarboxamide)-imidazole <=> Fumarate + 1-(5'-Phosphoribosyl)-5-amino-4-imidazolecarboxamide (R04559, EC 4.3.2.2). Catalysed by adenylosuccinate lyase: BEN83_02180.
(10) 1-(5'-Phosphoribosyl)-5-amino-4-imidazolecarboxamide => 1-(5'-Phosphoribosyl)-5-formamido-4-imidazolecarboxamide. 10-Formyltetrahydrofolate + 1-(5'-Phosphoribosyl)-5-amino-4-imidazolecarboxamide <=> Tetrahydrofolate + 1-(5'-Phosphoribosyl)-5-formamido-4-imidazolecarboxamide (R04560, EC 2.1.2.3). Catalysed by phosphoribosylaminoimidazolecarboxamide formyltransferase / IMP cyclohydrolase: BEN83_02240.
(11) 1-(5'-Phosphoribosyl)-5-formamido-4-imidazolecarboxamide <=> IMP. IMP + H2O <=> 1-(5'-Phosphoribosyl)-5-formamido-4-imidazolecarboxamide (R01127, EC 3.5.4.10). Catalysed by phosphoribosylaminoimidazolecarboxamide formyltransferase / IMP cyclohydrolase: BEN83_02240.

Guanine ribonucleotide biosynthesis, IMP => GDP,GTP (module M00050, partly present)
(1) IMP => Xanthosine 5'-phosphate. IMP + NAD+ + H2O <=> Xanthosine 5'-phosphate + NADH + H+ (R01130, EC 1.1.1.205). Catalysed by IMP dehydrogenase: BEN83_08915.
(2) Xanthosine 5'-phosphate => GMP. ATP + Xanthosine 5'-phosphate + Ammonia <=> AMP + Diphosphate + GMP (R01230, EC 6.3.5.2). Catalysed by GMP synthase (glutamine-hydrolysing): BEN83_08885. Alternatively: ATP + Xanthosine 5'-phosphate + L-Glutamine + H2O <=> AMP + Diphosphate + GMP + L-Glutamate (R01231, EC 6.3.5.2). Catalysed by GMP synthase (glutamine-hydrolysing): BEN83_08885.
(3) GMP <=> GDP. ATP + GMP <=> ADP + GDP (R00332, EC 2.7.4.8). Catalysed by guanylate kinase: BEN83_06700.
(4) GDP <=> GTP. Reaction R00330. No gene is listed for this step.

Adenine ribonucleotide biosynthesis, IMP => ADP,ATP (module M00049, partly present)
(1) IMP => N6-(1,2-Dicarboxyethyl)-AMP. GTP + IMP + L-Aspartate <=> GDP + Orthophosphate + N6-(1,2-Dicarboxyethyl)-AMP (R01135, EC 6.3.4.4). Catalysed by adenylosuccinate synthase: BEN83_09765.
(2) N6-(1,2-Dicarboxyethyl)-AMP => AMP. N6-(1,2-Dicarboxyethyl)-AMP <=> Fumarate + AMP (R01083, EC 4.3.2.2). Catalysed by adenylosuccinate lyase: BEN83_02180.
(3) AMP <=> ADP. ATP + AMP <=> 2 ADP (R00127, EC 2.7.4.3). Catalysed by adenylate kinase: BEN83_10690.
(4) ADP <=> ATP. Reaction R00331. No gene is listed for this step.

Further reactions
* IMP => Inosine. IMP + H2O <=> Inosine + Orthophosphate (R01126, EC 3.1.3.5). Catalysed by 5'-nucleotidase / UDP-sugar diphosphatase: BEN83_09775.
* AMP => Adenosine. AMP + H2O <=> Adenosine + Orthophosphate (R00183, EC 3.1.3.5). Catalysed by 5'-nucleotidase / UDP-sugar diphosphatase: BEN83_09775.
* GMP => Guanosine. GMP + H2O <=> Guanosine + Orthophosphate (R01227, EC 3.1.3.5). Catalysed by 5'-nucleotidase / UDP-sugar diphosphatase: BEN83_09775.
* D-Ribose 5-phosphate => 5-Phospho-alpha-D-ribose 1-diphosphate. ATP + D-Ribose 5-phosphate <=> AMP + 5-Phospho-alpha-D-ribose 1-diphosphate (R01049, EC 2.7.6.1). Catalysed by ribose-phosphate pyrophosphokinase: BEN83_07830, BEN83_08510.
* 1-(5'-Phosphoribosyl)-5-amino-4-imidazolecarboxamide <=> 5-Amino-4-imidazolecarboxyamide. 1-(5'-Phosphoribosyl)-5-amino-4-imidazolecarboxamide + Diphosphate <=> 5-Amino-4-imidazolecarboxyamide + 5-Phospho-alpha-D-ribose 1-diphosphate (R04378, EC 2.4.2.7). Catalysed by adenine phosphoribosyltransferase: BEN83_06775.
* Hypoxanthine => IMP. IMP + Diphosphate <=> Hypoxanthine + 5-Phospho-alpha-D-ribose 1-diphosphate (R01132, EC 2.4.2.8). Catalysed by hypoxanthine phosphoribosyltransferase: BEN83_00200.
* dAMP <=> dADP. ATP + dAMP <=> ADP + dADP (R01547, EC 2.7.4.3). Catalysed by adenylate kinase: BEN83_10690.
* dAMP <=> Deoxyadenosine. dAMP + H2O <=> Deoxyadenosine + Orthophosphate (R02088, EC 3.1.3.5). Catalysed by 5'-nucleotidase / UDP-sugar diphosphatase: BEN83_09775.
* AMP <=> Adenine. AMP + Diphosphate <=> Adenine + 5-Phospho-alpha-D-ribose 1-diphosphate (R00190, EC 2.4.2.7). Catalysed by adenine phosphoribosyltransferase: BEN83_06775.
* Xanthine => Xanthosine 5'-phosphate. Xanthosine 5'-phosphate + Diphosphate <=> Xanthine + 5-Phospho-alpha-D-ribose 1-diphosphate (R02142, EC 2.4.2.22, 2.4.2.8). Catalysed by hypoxanthine phosphoribosyltransferase: BEN83_00200; xanthine phosphoribosyltransferase: BEN83_04775.
* Xanthosine 5'-phosphate => Xanthosine. Xanthosine 5'-phosphate + H2O <=> Xanthosine + Orthophosphate (R02719, EC 3.1.3.5). Catalysed by 5'-nucleotidase / UDP-sugar diphosphatase: BEN83_09775.
* P1,P4-Bis(5'-adenosyl)tetraphosphate => ADP. P1,P4-Bis(5'-adenosyl)tetraphosphate + H2O <=> 2 ADP (R00125, EC 3.6.1.41). Catalysed by bis(5'-nucleosyl)-tetraphosphatase (symmetrical): BEN83_06025.
* ADP => dADP. dADP + Thioredoxin disulfide + H2O <=> Thioredoxin + ADP (R02017, EC 1.17.4.1). Catalysed by ribonucleoside-diphosphate reductase alpha chain: BEN83_01050; ribonucleoside-diphosphate reductase beta chain: BEN83_01045.
* ATP => dATP. ATP + Formate <=> dATP + CO2 + H2O (R11634, EC 1.1.98.6). Catalysed by ribonucleoside-triphosphate reductase (formate): BEN83_07015.
* GMP => IMP. IMP + Ammonia + NADP+ <=> GMP + NADPH + H+ (R01134, EC 1.7.1.7). Catalysed by GMP reductase: BEN83_06910.
* Guanine => GMP. GMP + Diphosphate <=> Guanine + 5-Phospho-alpha-D-ribose 1-diphosphate (R01229, EC 2.4.2.22, 2.4.2.8). Catalysed by hypoxanthine phosphoribosyltransferase: BEN83_00200; xanthine phosphoribosyltransferase: BEN83_04775.
* GDP => dGDP. dGDP + Thioredoxin disulfide + H2O <=> GDP + Thioredoxin (R02019, EC 1.17.4.1). Catalysed by ribonucleoside-diphosphate reductase alpha chain: BEN83_01050; ribonucleoside-diphosphate reductase beta chain: BEN83_01045.
* dGTP => dGMP. dGTP + H2O <=> dGMP + Diphosphate (R01855, EC 3.6.1.-). Catalysed by XTP/dITP diphosphohydrolase: BEN83_06230.
* dGMP <=> Deoxyguanosine. dGMP + H2O <=> Deoxyguanosine + Orthophosphate (R01968, EC 3.1.3.5). Catalysed by 5'-nucleotidase / UDP-sugar diphosphatase: BEN83_09775.
* dGMP <=> dGDP. ATP + dGMP <=> ADP + dGDP (R02090, EC 2.7.4.8). Catalysed by guanylate kinase: BEN83_06700.
* N6-Succino-2-amino-2'-deoxyadenylate => dZMP. N6-Succino-2-amino-2'-deoxyadenylate <=> dZMP + Fumarate (R12851, EC 4.3.2.2). Catalysed by adenylosuccinate lyase: BEN83_02180.
* dZMP => dZDP. dZMP + ATP <=> dZDP + ADP (R12852, EC 2.7.4.8). Catalysed by guanylate kinase: BEN83_06700.
* GTP => Guanosine 3'-diphosphate 5'-triphosphate. ATP + GTP <=> AMP + Guanosine 3'-diphosphate 5'-triphosphate (R00429, EC 2.7.6.5). Catalysed by GTP diphosphokinase / guanosine-3',5'-bis(diphosphate) 3'-diphosphatase: BEN83_04810; GTP pyrophosphokinase: BEN83_06970.
* Guanosine 3'-diphosphate 5'-triphosphate <=> Guanosine 3',5'-bis(diphosphate). Guanosine 3'-diphosphate 5'-triphosphate + H2O <=> Guanosine 3',5'-bis(diphosphate) + Orthophosphate (R03409, EC 3.6.1.11, 3.6.1.40). Catalysed by exopolyphosphatase / guanosine-5'-triphosphate,3'-diphosphate pyrophosphatase: BEN83_07905.
* Guanosine 3',5'-bis(diphosphate) <=> GDP. Guanosine 3',5'-bis(diphosphate) + H2O <=> GDP + Diphosphate (R00336, EC 3.1.7.2). Catalysed by GTP diphosphokinase / guanosine-3',5'-bis(diphosphate) 3'-diphosphatase: BEN83_04810.
* GTP => dGTP. GTP + Formate <=> dGTP + CO2 + H2O (R11633, EC 1.1.98.6). Catalysed by ribonucleoside-triphosphate reductase (formate): BEN83_07015.
* ITP => IMP. ITP + H2O <=> IMP + Diphosphate (R00720, EC 3.6.1.66). Catalysed by XTP/dITP diphosphohydrolase: BEN83_06230.
* ADP-ribose => D-Ribose 5-phosphate. ADP-ribose + H2O <=> AMP + D-Ribose 5-phosphate (R01054, EC 3.6.1.13, 3.6.1.-). Catalysed by ADP-ribose diphosphatase: BEN83_05690.
* alpha-D-Ribose 1-phosphate <=> D-Ribose 5-phosphate (R01057, EC 5.4.2.2). Catalysed by phosphoglucomutase: BEN83_00865.
* XTP => Xanthosine 5'-phosphate. XTP + H2O <=> Xanthosine 5'-phosphate + Diphosphate (R02720, EC 3.6.1.66). Catalysed by XTP/dITP diphosphohydrolase: BEN83_06230.
* dITP => 2'-Deoxyinosine 5'-phosphate. dITP + H2O <=> 2'-Deoxyinosine 5'-phosphate + Diphosphate (R03531, EC 3.6.1.66). Catalysed by XTP/dITP diphosphohydrolase: BEN83_06230.
* 2',3'-Cyclic AMP => 3'-AMP. 2',3'-Cyclic AMP + H2O <=> 3'-AMP (R03537, EC 3.1.4.16). Catalysed by 2',3'-cyclic-nucleotide 2'-phosphodiesterase: BEN83_06435.
* 2',3'-Cyclic GMP => Guanosine 3'-phosphate. 2',3'-Cyclic GMP + H2O <=> Guanosine 3'-phosphate (R05135, EC 3.1.4.16). Catalysed by 2',3'-cyclic-nucleotide 2'-phosphodiesterase: BEN83_06435.

Modules complete in this genome
* De novo purine biosynthesis, PRPP + glutamine => IMP (M00048)
* PRPP biosynthesis, ribose-5P => PRPP (M00005)
